A KEGG organism pathway
Organism: Caulobacter inopinatus (Prokaryotes > Bacteria > Alphaproteobacteria > Caulobacter)
Genes are placed on KEGG's reference pathway by orthology. The organism may not use every step.
Only part of this genome's gene assignments is listed here.

Reactions
* L-Asparaginyl-tRNA(Asn) => L-Aspartyl-tRNA(Asn). L-Asparaginyl-tRNA(Asn) + L-Glutamate + Orthophosphate + ADP <=> L-Aspartyl-tRNA(Asn) + L-Glutamine + ATP + H2O (R04212, EC 6.3.5.6). Catalysed by aspartyl-tRNA(Asn)/glutamyl-tRNA(Gln) amidotransferase subunit B: gatB (ABOZ73_17655); aspartyl-tRNA(Asn)/glutamyl-tRNA(Gln) amidotransferase subunit C: gatC (ABOZ73_17645).
* Glutaminyl-tRNA => L-Glutamyl-tRNA(Gln). Glutaminyl-tRNA + L-Glutamate + Orthophosphate + ADP <=> L-Glutamyl-tRNA(Gln) + L-Glutamine + ATP + H2O (R03905, EC 6.3.5.7). Catalysed by aspartyl-tRNA(Asn)/glutamyl-tRNA(Gln) amidotransferase subunit B: gatB; aspartyl-tRNA(Asn)/glutamyl-tRNA(Gln) amidotransferase subunit C: gatC.
* Glycine => Glycyl-tRNA(Gly). ATP + Glycine + tRNA(Gly) <=> AMP + Diphosphate + Glycyl-tRNA(Gly) (R03654, EC 6.1.1.14). Catalysed by glycyl-tRNA synthetase alpha chain: ABOZ73_16410.
* L-Leucine => L-Leucyl-tRNA. ATP + L-Leucine + tRNA(Leu) <=> AMP + Diphosphate + L-Leucyl-tRNA (R03657, EC 6.1.1.4). Catalysed by leucyl-tRNA synthetase: leuS (ABOZ73_10230).
* L-Phenylalanine => L-Phenylalanyl-tRNA(Phe). ATP + L-Phenylalanine + tRNA(Phe) <=> AMP + Diphosphate + L-Phenylalanyl-tRNA(Phe) (R03660, EC 6.1.1.20). Catalysed by phenylalanyl-tRNA synthetase alpha chain: pheS (ABOZ73_03105).
* L-Proline => L-Prolyl-tRNA(Pro). ATP + L-Proline + tRNA(Pro) <=> AMP + Diphosphate + L-Prolyl-tRNA(Pro) (R03661, EC 6.1.1.15). Catalysed by prolyl-tRNA synthetase: proS (ABOZ73_18915).
* L-Aspartate => L-Aspartyl-tRNA(Asp). tRNA(Asp) + L-Aspartate + ATP <=> L-Aspartyl-tRNA(Asp) + Diphosphate + AMP (R05577, EC 6.1.1.12). Catalysed by aspartyl-tRNA synthetase: aspS (ABOZ73_01240).

Other genes on the map
* ABOZ73_04040: tRNA-Gln [K14223]
* ABOZ73_04605: tRNA-Trp [K14235]

This pathway is Aminoacyl-tRNA biosynthesis - Caulobacter inopinatus.
KEGG pathway ciw00970
Class: Genetic Information Processing > Translation
